# Sulfur relay system - Aminipila butyrica
KEGG pathway abut04122
Organism: Aminipila butyrica (Prokaryotes > Bacteria > Clostridia > Aminipila)
Derived from the reference map by orthology, which does not show that the pathway is active here.
Class: Genetic Information Processing > Folding, sorting and degradation

Interactions and regulation (reference wiring, genes placed by orthology):
- Key: -> activation, -| inhibition, => induced expression, =| repressed expression, --- binding, -+- dissociation, ..> indirect effect, -/- lost interaction, ... state change.
- nifS/Ami103574_11275 [iscS] -> thiI

Genes:
- nifS (Ami103574_00975): cysteine desulfurase NifS [K04487; EC 2.8.1.7]
- nifS (Ami103574_08690): cysteine desulfurase NifS [K04487; EC 2.8.1.7]
- Ami103574_11275: cysteine desulfurase [K04487; EC 2.8.1.7]
- mnmA (Ami103574_06085): tRNA 2-thiouridine(34) synthase MnmA [K00566; EC 2.8.1.13]
- thiI (Ami103574_11270): tRNA 4-thiouridine(8) synthase ThiI [K03151; EC 2.8.1.4]
- thiS (Ami103574_01265): sulfur carrier protein ThiS [K03154]
- Ami103574_01250: M67 family metallopeptidase [K21140; EC 3.13.1.6]
